Riboflavin biosynthesis in Rahnella sikkimica

Class: Cofactor biosynthesis. Proteins placed by automatic annotation (unreviewed entries).

Sub-pathway: 2-hydroxy-3-oxobutyl phosphate from D-ribulose 5-phosphate
Step 1 of 1: 3,4-dihydroxy-2-butanone-4-phosphate synthase (EC 4.1.99.12). Genes: ribB (BV494_19995, A0A2L1UW23)
  D-ribulose 5-phosphate = (2S)-2-hydroxy-3-oxobutyl phosphate + formate + H(+) [RHEA:18457]

Sub-pathway: 5-amino-6-(D-ribitylamino)uracil from GTP
Step 1 of 4: GTP cyclohydrolase II (EC 3.5.4.25). Genes: ribA (BV494_03825, A0A2L1UMG8)
  GTP + 4 H2O = 2,5-diamino-6-hydroxy-4-(5-phosphoribosylamino)-pyrimidine + formate + 2 phosphate + 3 H(+) [RHEA:23704]
Step 2 of 4: diaminohydroxyphosphoribosylaminopyrimidine deaminase (EC 3.5.4.26); 5-amino-6-(5-phosphoribosylamino)uracil reductase (EC 1.1.1.193). Genes: BV494_11985 (A0A2L1URL6)
  2,5-diamino-6-hydroxy-4-(5-phosphoribosylamino)-pyrimidine + H2O + H(+) = 5-amino-6-(5-phospho-D-ribosylamino)uracil + NH4(+) [RHEA:21868]
  5-amino-6-(5-phospho-D-ribitylamino)uracil + NADP(+) = 5-amino-6-(5-phospho-D-ribosylamino)uracil + NADPH + H(+) [RHEA:17845]

Sub-pathway: riboflavin from 2-hydroxy-3-oxobutyl phosphate and 5-amino-6-(D-ribitylamino)uracil
Step 1 of 2: 6,7-dimethyl-8-ribityllumazine synthase (EC 2.5.1.78). Genes: ribH (BV494_11980, A0A2L1URM2)
  (2S)-2-hydroxy-3-oxobutyl phosphate + 5-amino-6-(D-ribitylamino)uracil = 6,7-dimethyl-8-(1-D-ribityl)lumazine + phosphate + 2 H2O + H(+) [RHEA:26152]
Step 2 of 2: riboflavin synthase (EC 2.5.1.9). Genes: BV494_08730 (A0A2L1UQ06)
  2 6,7-dimethyl-8-(1-D-ribityl)lumazine + H(+) = 5-amino-6-(D-ribitylamino)uracil + riboflavin [RHEA:20772]
